One subsystem of Gut microbiome atlas model msp_0685, a genome-scale metabolic model of unclassified Clostridiales 2 (metagenomic species pangenome msp_0685): 8 reactions.
The model file names no subsystems; reactions are grouped by the subsystem or pathway that their identifiers have in BiGG, VMH, KEGG or MetaCyc, so a group may be only a fragment of its pathway.

1. ATP:4-amino-5-hydroxymethyl-2-methylpyrimidine 5-phosphotransferase, EC 2.7.1.49
   ATP + Toxopyrimidine → ADP + 4-Amino-5-phosphomethyl-2-methylpyrimidine  (cytosol)

2. ATP:4-amino-2-methyl-5-phosphomethylpyrimidine phosphotransferase, EC 2.7.4.7
   ATP + 4-Amino-5-phosphomethyl-2-methylpyrimidine ⇌ ADP + 4-Amino-2-methyl-5-diphosphomethylpyrimidine  (cytosol)

3. 2-Methyl-4-amino-5-hydroxymethylpyrimidine-diphosphate:4-methyl-5-, EC 2.5.1.3
   H+ + 4-Methyl-5--2-phosphoethyl-thiazole + 4-Amino-2-methyl-5-diphosphomethylpyrimidine ⇌ PPi + Thiamine phosphate  (cytosol)

4. thiamin phosphatase, extracellular, EC 3.1.3.-, 3.1.3.2
   H2O + Thiamine phosphate → Phosphate + H+ + Thiamin  (cytosol)

5. ATP:thiamin pyrophosphotransferase, EC 2.7.6.2
   ATP + Thiamin → AMP + TPP  (cytosol)

6. Thiamin diphosphate phosphohydrolase, EC 3.6.1.15
   H2O + TPP → Phosphate + H+ + Thiamine phosphate  (cytosol)

7. ATP:4-methyl-5-(2-hydroxyethyl)-thiazole 2-phosphotransferase, EC 2.7.1.50
   ATP + 4-Methyl-5--2-hydroxyethyl-thiazole → ADP + 4-Methyl-5--2-phosphoethyl-thiazole  (cytosol)

8. L-cysteine:[ThiI] sulfurtransferase, EC 2.8.1.7
   L-Cysteine + C15811 ⇌ L-Alanine + C15812  (cytosol)

Subsystem: Thiamine metabolism